Glycolysis in Spirosoma oryzae

Class: Carbohydrate degradation. Proteins placed by automatic annotation (unreviewed entries).

Sub-pathway: D-glyceraldehyde 3-phosphate and glycerone phosphate from D-glucose
Step 2 of 4: glucose-6-phosphate isomerase (EC 5.3.1.9). Genes: pgi (CLV58_10743, A0A2T0T2P9)
  alpha-D-glucose 6-phosphate = beta-D-fructose 6-phosphate [RHEA:11816]
Step 3 of 4: 6-phosphofructokinase (EC 2.7.1.11). Genes: pfkA (CLV58_105210, A0A2T0T8L1)
  beta-D-fructose 6-phosphate + ATP = beta-D-fructose 1,6-bisphosphate + ADP + H(+) [RHEA:16109]
Step 4 of 4: fructose-bisphosphate aldolase (EC 4.1.2.13). Genes: CLV58_10410 (A0A2T0TB52)
  beta-D-fructose 1,6-bisphosphate = D-glyceraldehyde 3-phosphate + dihydroxyacetone phosphate [RHEA:14729]

Sub-pathway: D-glyceraldehyde 3-phosphate from glycerone phosphate
Step 1 of 1: triose-phosphate isomerase (EC 5.3.1.1). Genes: tpiA (CLV58_102109, A0A2T0TIC7)
  D-glyceraldehyde 3-phosphate = dihydroxyacetone phosphate [RHEA:18585]

Sub-pathway: pyruvate from D-glyceraldehyde 3-phosphate
Step 2 of 5: phosphoglycerate kinase (EC 2.7.2.3). Genes: pgk (CLV58_1232, A0A2T0SC79)
  (2R)-3-phosphoglycerate + ATP = (2R)-3-phospho-glyceroyl phosphate + ADP [RHEA:14801]
Step 3 of 5: phosphoglycerate mutase (2,3-diphosphoglycerate-dependent) (EC 5.4.2.11); phosphoglycerate mutase (2,3-diphosphoglycerate-independent) (EC 5.4.2.12). Genes: gpmI (CLV58_104103, A0A2T0TBC8), gpmA (CLV58_10176, A0A2T0TMR7)
  (2R)-2-phosphoglycerate = (2R)-3-phosphoglycerate [RHEA:15901]
Step 4 of 5: phosphopyruvate hydratase (EC 4.2.1.11). Genes: eno (CLV58_11532, A0A2T0SNF3), eno (CLV58_104100, A0A2T0TBD1)
  (2R)-2-phosphoglycerate = phosphoenolpyruvate + H2O [RHEA:10164]
Step 5 of 5: pyruvate kinase (EC 2.7.1.40). Genes: CLV58_104260 (A0A2T0TBV0)
  pyruvate + ATP = phosphoenolpyruvate + ADP + H(+) [RHEA:18157]
